Organism: Acinetobacter pittii PHEA-2. Proteins placed by automatic annotation (unreviewed entries).

Sub-pathway: acetyl-CoA from acetate
Step 1 of 2: acetate kinase (EC 2.7.2.1). Genes: ackA (BDGL_003395, F0KMM8)
  acetate + ATP = acetyl phosphate + ADP [RHEA:11352]
Step 2 of 2: phosphate acetyltransferase (EC 2.3.1.8). Genes: pta (BDGL_003394, F0KMM7)
  acetyl-CoA + phosphate = acetyl phosphate + CoA [RHEA:19521]

Pathway: acetyl-CoA biosynthesis (metabolic intermediate biosynthesis) in Acinetobacter pittii PHEA-2.
